# Novobiocin biosynthesis - Macrococcus epidermidis
KEGG pathway mepi00401
Organism: Macrococcus epidermidis (Prokaryotes > Bacteria > Bacilli > Macrococcus)
Genes are placed on KEGG's reference pathway by orthology. The organism may not use every step.
Only part of this genome's gene assignments is listed here.
Class: Metabolism > Biosynthesis of other secondary metabolites

Reactions
  L-Tyrosine <=> 3-(4-Hydroxyphenyl)pyruvate. L-Tyrosine + 2-Oxoglutarate <=> 3-(4-Hydroxyphenyl)pyruvate + L-Glutamate (R00734, EC 2.6.1.1, 2.6.1.9). Catalysed by aspartate aminotransferase: KFV12_07525; histidinol-phosphate aminotransferase: hisC (KFV12_03735).
  Prephenate => 3-(4-Hydroxyphenyl)pyruvate. Prephenate + NAD+ <=> 3-(4-Hydroxyphenyl)pyruvate + CO2 + NADH + H+ (R01728, EC 1.3.1.12). Catalysed by prephenate dehydrogenase: KFV12_02150.
